Chorismate biosynthesis in Sediminitomix flava

Class: Metabolic intermediate biosynthesis. Proteins placed by automatic annotation (unreviewed entries).

Sub-pathway: chorismate from D-erythrose 4-phosphate and phosphoenolpyruvate
Step 3 of 7: 3-dehydroquinate dehydratase (EC 4.2.1.10). Genes: aroQ (BC781_1011242, A0A315ZGZ9)
  3-dehydroquinate = 3-dehydroshikimate + H2O [RHEA:21096]
Step 5 of 7: shikimate kinase (EC 2.7.1.71). Genes: aroK (BC781_101454, A0A315ZHA9)
  shikimate + ATP = 3-phosphoshikimate + ADP + H(+) [RHEA:13121]
Step 6 of 7: 3-phosphoshikimate 1-carboxyvinyltransferase (EC 2.5.1.19). Genes: aroA (BC781_1011349, A0A315ZH96)
  3-phosphoshikimate + phosphoenolpyruvate = 5-O-(1-carboxyvinyl)-3-phosphoshikimate + phosphate [RHEA:21256]
Step 7 of 7: chorismate synthase (EC 4.2.3.5). Genes: aroC (BC781_1011279, A0A315ZIG1)
  5-O-(1-carboxyvinyl)-3-phosphoshikimate = chorismate + phosphate [RHEA:21020]
